EMBL GEMs Anaeromassilibacillus senegalensis mt9: Folate Metabolism
Organism: Anaeromassilibacillus senegalensis mt9
13 reactions and 10 genes.
The model file names no subsystems; reactions are grouped by the subsystem or pathway that their identifiers have in BiGG, VMH, KEGG or MetaCyc, so a group may be only a fragment of its pathway.

- ATP + Formate + 5,6,7,8-Tetrahydrofolate -> 10-Formyltetrahydrofolate + ADP + Phosphate in the cytosol. Formate-tetrahydrofolate ligase (EC 6.3.4.3), encoded by WP_050698139.1 or WP_050698420.1.
- H2O + 5,10-Methenyltetrahydrofolate <-> 10-Formyltetrahydrofolate + H+ in the cytosol. Methenyltetrahydrofolate cyclohydrolase (EC 3.5.4.9), encoded by WP_050698139.1 or WP_050698420.1.
- Glycolaldehyde + H2O + NAD+ -> Glycolate + 2 H+ + NADH in the cytosol. Glycolaldehyde dehydrogenase (EC 1.2.1.21), encoded by WP_050697456.1.
- Glycine + NAD+ + 5,6,7,8-Tetrahydrofolate -> CO2 + 5,10-Methylenetetrahydrofolate + NADH + Ammonium in the cytosol. Glycine Cleavage System (EC 2.1.2.10), encoded by WP_050698549.1.
- 5,10-Methylenetetrahydrofolate + NADP+ <-> 5,10-Methenyltetrahydrofolate + NADPH in the cytosol. Methylenetetrahydrofolate dehydrogenase (NADP) (EC 1.5.1.5), encoded by WP_050698139.1.
- H2O + 5,10-Methenyltetrahydrofolate -> 5-Formyltetrahydrofolate + H+ in the cytosol. Tetrahydrofolate aminomethyltransferase (EC 2.1.2.10), encoded by WP_050697790.1.
- 5-Formyltetrahydrofolate + ATP -> ADP + 5,10-Methenyltetrahydrofolate + Phosphate in the cytosol. 5 formethyltetrahydrofolate cyclo ligase (EC 6.3.3.2), encoded by WP_050697690.1.
- 5,10-Methylenetetrahydrofolate + NAD+ -> 5,10-Methenyltetrahydrofolate + NADH in the cytosol. Methylenetetrahydrofolate dehydrogenase  NAD (EC 1.5.1.15), no gene assigned.
- 2 H+ + 5,10-Methylenetetrahydrofolate + NADH -> 5-Methyltetrahydrofolate + NAD+ in the cytosol. 5,10-methylenetetrahydrofolate reductase (NADH) (EC 1.5.1.20), encoded by WP_050698105.1.
- H+ + 5,10-Methylenetetrahydrofolate + NADH -> 5-Methyltetrahydrofolate + NAD+ in the cytosol. 5,10-methylenetetrahydrofolate reductase (NADH) (EC 1.5.1.20), encoded by WP_050698105.1.
- 2 H+ + 5,10-Methylenetetrahydrofolate + NADPH -> 5-Methyltetrahydrofolate + NADP+ in the cytosol. 5 10 methylenetetrahydrofolatereductase  NADPH (EC 1.5.1.20), encoded by WP_050698105.1.
- ATP + 2 Amino 4 hydroxy 6 hydroxymethyl 7 8 dihydropteridine -> AMP + H+ + 2 Amino 4 hydroxy 6 hydroxymethyl 7 8 dihydropteridine diphosphate in the cytosol. 2-amino-4-hydroxy-6-hydroxymethyldihydropteridine diphosphokinase, encoded by WP_050696580.1 or WP_050696581.1.
- 4-Aminobenzoate + 2 Amino 4 hydroxy 6 hydroxymethyl 7 8 dihydropteridine diphosphate -> Dihydropteroate + Diphosphate in the cytosol. Dihydropteroate synthase (EC 2.5.1.15), encoded by WP_050696580.1 or WP_050696582.1.